Organism: Rattus norvegicus (translated from human by orthology)

Regulation collected from pathway and interaction resources:
1. A0A0G2JSI8 regulates transcription of [this gene product] [HTRIdb; PMID 20610535]

Target: Vash2
Identifier: F1LT12